MapMan bin: Polyamine metabolism > polyamine degradation > FAD-dependent polyamine oxidase activities > cytosolic polyamine oxidase (PAO1)
Species: Cucumis sativus
Database: MapMan bin assignment (MapMan store resource 536)
Identifier: 8.5.2.1
Parent bin: Polyamine metabolism > polyamine degradation > FAD-dependent polyamine oxidase activities

Genes assigned to this bin (1):
- csav3_7g030830
